# Bile secretion - Alexandromys fortis (reed vole)
KEGG pathway mfot04976
Organism: Alexandromys fortis (reed vole) (Eukaryotes > Animals > Mammals > Rodents)
Projected from a reference pathway through KEGG orthologs, so not all of it need apply to this organism.
Class: Organismal Systems > Digestive system

Interactions and regulation (reference wiring, genes placed by orthology)
* Cholic acid/Chenodeoxycholate/Taurocholate binds Nr1h4.
* Nr1h4 binds Rxra.
* Nr1h4 induces expression of Nr0b2, Abcb11 and Abcc2.
* Nr0b2 represses expression of Cyp7a1, 126497313 [SLCO1A] group (126497313 [SLCO1A], 126497315 [SLCO1A], 126497319 [SLCO1A], 126497335 [SLCO1A], 126497213 [SLCO1B]) and Slc10a1.
* Nr1h4 induces expression of Abcb4 and the complex of Slc51a + Slc51b.
* Sct activates Sctr.
* Sctr activates 126508019 [GNAS]/126508023 [GNAS].
* 126508019 [GNAS]/126508023 [GNAS] activates Adcy1 group (Adcy1, Adcy2, Adcy3, Adcy4, Adcy5, Adcy6, Adcy7, Adcy8, Adcy9).
* Adcy1 group activates 3',5'-Cyclic AMP.
* 3',5'-Cyclic AMP activates Prkaca/Prkacb/126512697 [PKA].
* Prkaca/Prkacb/126512697 [PKA] activates Cftr.

Genes
* 126496070: 3-hydroxy-3-methylglutaryl-coenzyme A reductase-like [K00021; EC 1.1.1.34]
* Hmgcr (126508518): 3-hydroxy-3-methylglutaryl-Coenzyme A reductase [K00021; EC 1.1.1.34]
* Cyp7a1 (126515871): cytochrome P450 7A1 [K00489; EC 1.14.14.23]
* 126509815: acyl-coenzyme A amino acid N-acyltransferase 2-like [K00659; EC 2.3.1.65, 3.1.2.27, 3.1.2.2]
* 126509848: bile acid-CoA:amino acid N-acyltransferase [K00659; EC 2.3.1.65, 3.1.2.27, 3.1.2.2]
* 126489061: UDP-glucuronosyltransferase 1A7-like [K00699; EC 2.4.1.17]
* 126489062: UDP-glucuronosyltransferase 1A7-like [K00699; EC 2.4.1.17]
* 126489063: UDP-glucuronosyltransferase 1A8-like isoform X1 [K00699; EC 2.4.1.17]
* 126489064: UDP-glucuronosyltransferase 1A8-like [K00699; EC 2.4.1.17]
* 126489066: UDP-glucuronosyltransferase 1A8-like [K00699; EC 2.4.1.17]
* 126489067: UDP-glucuronosyltransferase 1A7-like [K00699; EC 2.4.1.17]
* 126489487: UDP-glucuronosyltransferase 1A7-like [K00699; EC 2.4.1.17]
* 126506227: UDP-glucuronosyltransferase 2B31-like [K00699; EC 2.4.1.17]
* 126506291: UDP-glucuronosyltransferase 2B31-like isoform X1 [K00699; EC 2.4.1.17]
* 126506292: UDP-glucuronosyltransferase 2B1 [K00699; EC 2.4.1.17]
* 126506293: UDP-glucuronosyltransferase 2B31-like isoform X1 [K00699; EC 2.4.1.17]
* 126506294: UDP-glucuronosyltransferase 2A3-like [K00699; EC 2.4.1.17]
* 126506295: UDP-glucuronosyltransferase 2B17-like isoform X1 [K00699; EC 2.4.1.17]
* 126506298: UDP-glucuronosyltransferase 2B17-like isoform X1 [K00699; EC 2.4.1.17]
* 126506606: UDP-glucuronosyltransferase 2A2 isoform X1 [K00699; EC 2.4.1.17]
* 126514270: UDP-glucuronosyltransferase 1-6 isoform X1 [K00699; EC 2.4.1.17]
* 126502146: epoxide hydrolase 1 [K01253; EC 3.3.2.9]
* 126502147: epoxide hydrolase 1-like [K01253; EC 3.3.2.9]
* Fxyd2 (126510063): sodium/potassium-transporting ATPase subunit gamma (FXYD domain-containing ion transport regulator 2) [K01538]
* Atp1a3 (126491478): sodium/potassium-transporting ATPase subunit alpha-3 isoform X1 [K01539; EC 7.2.2.13]
* Atp1a2 (126502111): sodium/potassium-transporting ATPase subunit alpha-2 isoform X1 [K01539; EC 7.2.2.13]
* 126502112: sodium/potassium-transporting ATPase subunit alpha-4 [K01539; EC 7.2.2.13]
* Atp1a1 (126510793): sodium/potassium-transporting ATPase subunit alpha-1 [K01539; EC 7.2.2.13]
* Atp1b4 (126494672): sodium/potassium-transporting ATPase subunit beta [K01540]
* Atp1b3 (126510664): sodium/potassium-transporting ATPase subunit beta [K01540]
* Atp1b1 (126511249): sodium/potassium-transporting ATPase subunit beta [K01540]
* Atp1b2 (126513932): sodium/potassium-transporting ATPase subunit beta [K01540]
* 126497313: solute carrier organic anion transporter family member 1A5-like isoform X1 [K03460]
* 126497315: solute carrier organic anion transporter family member 1A4-like isoform X1 [K03460]
* 126497319: solute carrier organic anion transporter family member 1A5-like isoform X1 [K03460]
* 126497335: LOW QUALITY PROTEIN: solute carrier organic anion transporter family member 1A5-like [K03460]
* Prkaca (126487741): cAMP-dependent protein kinase catalytic subunit alpha [K04345; EC 2.7.11.11]
* Prkacb (126512376): cAMP-dependent protein kinase catalytic subunit beta isoform X1 [K04345; EC 2.7.11.11]
* 126512697: cAMP-dependent protein kinase catalytic subunit alpha-like [K04345; EC 2.7.11.11]
* Sctr (126489878): secretin receptor [K04588]
* 126508019: guanine nucleotide-binding protein G(s) subunit alpha [K04632]
* 126508023: guanine nucleotide-binding protein G(s) subunit alpha [K04632]
* Kcnn2 (126505982): potassium intermediate/small conductance calcium-activated channel subfamily N member 2 [K04943]
* Cftr (126503972): cystic fibrosis transmembrane conductance regulator isoform X1 [K05031; EC 5.6.1.6]
* 126497213: solute carrier organic anion transporter family, member 1B [K05043]
* Sct (126498730): secretin isoform X1 [K05263]
* Abcb1 (126500165): ATP-dependent translocase ABCB1 [K05658; EC 7.6.2.2]
* Abcb4 (126500121): phosphatidylcholine translocator ABCB4 [K05659; EC 7.6.2.2]
* Abcb11 (126488442): ATP-binding cassette, subfamily B (MDR/TAP), member 11 [K05664]
* Abcc2 (126503024): ATP-binding cassette, subfamily C (CFTR/MRP), member 2 [K05666]
* Abcc3 (126510211): ATP-binding cassette, subfamily C (CFTR/MRP), member 3 [K05667]
* Abcc4 (126506651): ATP-binding cassette, subfamily C (CFTR/MRP), member 4 [K05673]
* 126501293: ATP-binding cassette, subfamily G (WHITE), member 2 [K05681]
* Abcg5 (126504101): ATP-binding cassette, subfamily G (WHITE), member 5 (sterolin 1) [K05683]
* Abcg8 (126504079): ATP-binding cassette, subfamily G (WHITE), member 8 (sterolin 2) [K05684]
* Slc9a1 (126506383): sodium/hydrogen exchanger 1 isoform X1 [K05742]
* Slc2a1 (126513152): solute carrier family 2, facilitated glucose transporter member 1 [K07299]
* Adcy1 (126500995): adenylate cyclase type 1 [K08041; EC 4.6.1.1]
* Adcy2 (126503179): adenylate cyclase type 2 [K08042; EC 4.6.1.1]
* Adcy3 (126490736): adenylate cyclase type 3 isoform X1 [K08043; EC 4.6.1.1]
* Adcy4 (126490851): adenylate cyclase type 4 isoform X1 [K08044; EC 4.6.1.1]
* Adcy5 (126512151): adenylate cyclase type 5 [K08045; EC 4.6.1.1]
* Adcy6 (126493775): adenylate cyclase type 6 [K08046; EC 4.6.1.1]
* Adcy7 (126487138): adenylate cyclase type 7 isoform X1 [K08047; EC 4.6.1.1]
* Adcy8 (126503596): adenylate cyclase type 8 [K08048; EC 4.6.1.1]
* Adcy9 (126492532): adenylate cyclase type 9 isoform X1 [K08049; EC 4.6.1.1]
* Slc22a1 (126497716): MFS transporter, OCT family, solute carrier family 22 (organic cation transporter), member 1 [K08198]
* Slc22a7 (126488905): MFS transporter, OCT family, solute carrier family 22 (organic anion transporter), member 7 [K08204]
* Slc22a8 (126498792): MFS transporter, OCT family, solute carrier family 22 (organic anion transporter), member 8 [K08205]
* Rxra (126509214): LOW QUALITY PROTEIN: retinoic acid receptor RXR-alpha [K08524]
* Nr1h4 (126503757): bile acid receptor isoform X1 [K08537]
* Nr0b2 (126506531): nuclear receptor subfamily 0 group B member 2 [K08563]
* Slc27a5 (126493814): long-chain fatty acid transport protein 5 [K08748; EC 6.2.1.7]
* Aqp1 (126509500): aquaporin-1 [K09864]
* Aqp4 (126512757): aquaporin-4 [K09866]
* Aqp8 (126502370): aquaporin-8 [K09869]
* Aqp9 (126491298): aquaporin-9 [K09877]
* 126494651: bile salt sulfotransferase 2-like [K11822; EC 2.8.2.14]
* 126494652: probable alcohol sulfotransferase isoform X1 [K11822; EC 2.8.2.14]
* 126494653: LOW QUALITY PROTEIN: sulfotransferase 2A8-like [K11822; EC 2.8.2.14]
* 126494654: sulfotransferase 2A1-like isoform X1 [K11822; EC 2.8.2.14]
* 126494655: bile salt sulfotransferase 2-like [K11822; EC 2.8.2.14]
* 126496033: sulfotransferase 2A1-like [K11822; EC 2.8.2.14]
* Slc9a3 (126503786): solute carrier family 9 (sodium/hydrogen exchanger), member 3 [K12040]
* Ldlr (126490519): low-density lipoprotein receptor [K12473]
* Slc4a4 (126506278): solute carrier family 4 (sodium bicarbonate cotransporter), member 4 [K13575]
* Slc4a2 (126489452): solute carrier family 4 (anion exchanger), member 2 [K13855]
* Slc4a5 (126515350): solute carrier family 4 (sodium bicarbonate cotransporter), member 5 [K13857]
* Scarb1 (126504190): scavenger receptor class B member 1 isoform X1 [K13885]
* Slc10a1 (126511388): solute carrier family 10 (sodium/bile acid cotransporter), member 1 [K14341]
* Slc10a2 (126498904): solute carrier family 10 (sodium/bile acid cotransporter), member 2 [K14342]
* Nceh1 (126501402): neutral cholesterol ester hydrolase 1 [K14349; EC 3.1.1.-]
* Slc51a (126512183): organic solute transporter subunit alpha [K14360]
* Slc51b (126507512): organic solute transporter subunit beta [K14361]
* Ca2 (126513412): carbonic anhydrase 2 [K18245; EC 4.2.1.1]
